One subsystem of EMBL GEMs Amycolatopsis marina CGMCC 4 3568, a genome-scale metabolic model of Amycolatopsis marina CGMCC 4 3568: 4 reactions and 7 genes.
The model file names no subsystems; reactions are grouped by the subsystem or pathway that their identifiers have in BiGG, VMH, KEGG or MetaCyc, so a group may be only a fragment of its pathway.

- Glycolate + O2 -> Glyoxylate + Hydrogen peroxide in the cytosol. Glycolate oxidase (EC 1.1.3.15), encoded by WP_091668265.1 or WP_091670381.1.
- Glyoxylate + H2O + NAD+ -> 2 H+ + NADH + Oxalate in the cytosol. Glyoxylate oxidase, encoded by WP_091669059.1 or WP_091673936.1 or WP_091674985.1.
- Glyoxylate + L-Serine <-> Glycine + Hydroxypyruvate in the cytosol. Serine-glyoxilate aminotransferase (EC 2.6.1.45), encoded by WP_091673352.1.
- Glycine + H2O + O2 -> Glyoxylate + Hydrogen peroxide + Ammonium in the cytosol. Glycine oxidase (EC 1.4.3.19, 1.4.3.3), encoded by WP_091669865.1.

Genes: WP_091669059.1, WP_091673936.1, WP_091674985.1, WP_091668265.1, WP_091670381.1, WP_091669865.1, WP_091673352.1

Subsystem: Glyoxylate and dicarboxylate metabolism